Glycolysis in Sphaerospermopsis reniformis

Class: Carbohydrate degradation. Proteins placed by automatic annotation (unreviewed entries).

Sub-pathway: D-glyceraldehyde 3-phosphate and glycerone phosphate from D-glucose
Step 2 of 4: glucose-6-phosphate isomerase (EC 5.3.1.9). Genes: pgi (SR1949_52840, A0A480A526)
  alpha-D-glucose 6-phosphate = beta-D-fructose 6-phosphate [RHEA:11816]
Step 3 of 4: 6-phosphofructokinase (EC 2.7.1.11). Genes: pfkA (SR1949_27810, A0A479ZY11)
  beta-D-fructose 6-phosphate + ATP = beta-D-fructose 1,6-bisphosphate + ADP + H(+) [RHEA:16109]
Step 4 of 4: fructose-bisphosphate aldolase (EC 4.1.2.13). Genes: SR1949_37270 (A0A480A0T7)
  beta-D-fructose 1,6-bisphosphate = D-glyceraldehyde 3-phosphate + dihydroxyacetone phosphate [RHEA:14729]

Sub-pathway: D-glyceraldehyde 3-phosphate from glycerone phosphate
Step 1 of 1: triose-phosphate isomerase (EC 5.3.1.1). Genes: tpiA (SR1949_29830, A0A480A3M6)
  D-glyceraldehyde 3-phosphate = dihydroxyacetone phosphate [RHEA:18585]

Sub-pathway: pyruvate from D-glyceraldehyde 3-phosphate
Step 2 of 5: phosphoglycerate kinase (EC 2.7.2.3). Genes: pgk (SR1949_06760, A0A479ZSA3)
  (2R)-3-phosphoglycerate + ATP = (2R)-3-phospho-glyceroyl phosphate + ADP [RHEA:14801]
Step 3 of 5: phosphoglycerate mutase (2,3-diphosphoglycerate-dependent) (EC 5.4.2.11); phosphoglycerate mutase (2,3-diphosphoglycerate-independent) (EC 5.4.2.12). Genes: gpmI (SR1949_00670, A0A479ZR75)
  (2R)-2-phosphoglycerate = (2R)-3-phosphoglycerate [RHEA:15901]
Step 4 of 5: phosphopyruvate hydratase (EC 4.2.1.11). Genes: eno (SR1949_23830, A0A479ZXC1)
  (2R)-2-phosphoglycerate = phosphoenolpyruvate + H2O [RHEA:10164]
Step 5 of 5: pyruvate kinase (EC 2.7.1.40). Genes: SR1949_07420 (A0A479ZT07), SR1949_26440 (A0A480A1E0)
  pyruvate + ATP = phosphoenolpyruvate + ADP + H(+) [RHEA:18157]
